Pathway: Glutathione metabolism - Lactobacillus amylolyticus
KEGG pathway lamy00480
Organism: Lactobacillus amylolyticus (Prokaryotes > Bacteria > Bacilli > Lactobacillus)
The steps and any description are KEGG's general ones. This genome's genes are matched to them by orthology.
Class: Metabolism > Metabolism of other amino acids

Reactions
- Cys-Gly => Glycine + L-Cysteine. Cys-Gly + H2O <=> L-Cysteine + Glycine (R00899, EC 3.4.11.2). Catalysed by aminopeptidase N: B1745_06705.
- R-S-Cysteinylglycine => S-Substituted L-cysteine + Glycine. R-S-Cysteinylglycine + H2O <=> S-Substituted L-cysteine + Glycine (R04951, EC 3.4.11.2). Catalysed by aminopeptidase N: B1745_06705.
- NADP+ => NADPH. 6-Phospho-D-gluconate + NADP+ <=> D-Ribulose 5-phosphate + CO2 + NADPH + H+ (R01528, EC 1.1.1.44). Catalysed by 6-phosphogluconate dehydrogenase: B1745_07240.
- NADP+ => NADPH. beta-D-Glucose 6-phosphate + NADP+ <=> D-Glucono-1,5-lactone 6-phosphate + NADPH + H+ (R02736, EC 1.1.1.363, 1.1.1.49). Catalysed by glucose-6-phosphate 1-dehydrogenase: B1745_01805.
- L-Ornithine => Putrescine. L-Ornithine <=> Putrescine + CO2 (R00670, EC 4.1.1.17). Catalysed by ornithine decarboxylase: B1745_07205.
